Receptor: PLXNA1
Organism: Callithrix jacchus

Ligands in cell-cell communication lists:
SEMA3A: listed by ConnectomeDB2025; inferred from the human pair; PMID 10520994, 11239433
SEMA3F: listed by ConnectomeDB2025; inferred from the human pair; PMID 11239433, 26156437
SEMA3G: listed by ConnectomeDB2025; inferred from the human pair; PMID 32365351
SEMA5A: listed by ConnectomeDB2025; inferred from the human pair; PMID 25313870, 26633812
SEMA6C: listed by ConnectomeDB2025; inferred from the human pair; PMID 17145500, 22632726
SEMA6D: listed by ConnectomeDB2025; inferred from the human pair; PMID 14977921, 17145500, 22632726
SLIT1: listed by ConnectomeDB2025; inferred from the human pair; PMID 25485759
SLIT2: listed by ConnectomeDB2025; inferred from the human pair; PMID 25485759
SLIT3: listed by ConnectomeDB2025; inferred from the human pair; PMID 25485759, 39386533